L-methionine biosynthesis via de novo pathway in Seleniivibrio woodruffii

Class: Amino-acid biosynthesis. Proteins placed by automatic annotation (unreviewed entries).

Sub-pathway: L-homoserine from L-aspartate
Step 1 of 3: aspartate kinase (EC 2.7.2.4). Genes: C8D98_1659 (A0A4R1K9S2)
  L-aspartate + ATP = 4-phospho-L-aspartate + ADP [RHEA:23776]
Step 2 of 3: aspartate-semialdehyde dehydrogenase (EC 1.2.1.11). Genes: asd (C8D98_1449, A0A4V2PRY2)
  L-aspartate 4-semialdehyde + phosphate + NADP(+) = 4-phospho-L-aspartate + NADPH + H(+) [RHEA:24284]
Step 3 of 3: homoserine dehydrogenase (EC 1.1.1.3). Genes: C8D98_1661 (A0A4R1K8V5)
  L-homoserine + NADP(+) = L-aspartate 4-semialdehyde + NADPH + H(+) [RHEA:15761]

Sub-pathway: L-methionine from L-homocysteine (MetH route)
Step 1 of 1: methionine synthase (EC 2.1.1.13). Genes: C8D98_1036 (A0A4R1KEF0)
  (6S)-5-methyl-5,6,7,8-tetrahydrofolate + L-homocysteine = (6S)-5,6,7,8-tetrahydrofolate + L-methionine [RHEA:11172]

Sub-pathway: O-acetyl-L-homoserine from L-homoserine
Step 1 of 1: homoserine O-acetyltransferase (EC 2.3.1.31). Genes: metXA (C8D98_0390, A0A4R1KBP9)
  L-homoserine + acetyl-CoA = O-acetyl-L-homoserine + CoA [RHEA:13701]
